Pentose phosphate pathway in Pseudo-nitzschia multistriata

Class: Carbohydrate degradation. Proteins placed by automatic annotation (unreviewed entries).

Sub-pathway: D-ribose 5-phosphate from D-ribulose 5-phosphate (non-oxidative stage)
Step 1 of 1: ribose-5-phosphate isomerase (EC 5.3.1.6). Genes: PSNMU_V1.4_AUG-EV-PASAV3_0110050 (A0A448ZPR4)
  aldehydo-D-ribose 5-phosphate = D-ribulose 5-phosphate [RHEA:14657]

Sub-pathway: D-glyceraldehyde 3-phosphate and beta-D-fructose 6-phosphate from D-ribose 5-phosphate and D-xylulose 5-phosphate (non-oxidative stage)
Step 2 of 3: transaldolase (EC 2.2.1.2). Genes: PSNMU_V1.4_AUG-EV-PASAV3_0023380 (A0A448Z0R9), PSNMU_V1.4_AUG-EV-PASAV3_0072260 (A0A448ZE66)
  D-sedoheptulose 7-phosphate + D-glyceraldehyde 3-phosphate = D-erythrose 4-phosphate + beta-D-fructose 6-phosphate [RHEA:17053]

Sub-pathway: D-ribulose 5-phosphate from D-glucose 6-phosphate (oxidative stage)
Step 1 of 3: glucose-6-phosphate dehydrogenase (NADP(+)) (EC 1.1.1.49); glucose-6-phosphate dehydrogenase [NAD(P)(+)] (EC 1.1.1.363). Genes: PSNMU_V1.4_AUG-EV-PASAV3_0013300 (A0A448YXV1)
  D-glucose 6-phosphate + NADP(+) = 6-phospho-D-glucono-1,5-lactone + NADPH + H(+) [RHEA:15841]
Step 2 of 3: 6-phosphogluconolactonase (EC 3.1.1.31). Genes: PSNMU_V1.4_AUG-EV-PASAV3_0117560 (A0A448ZRF8)
  6-phospho-D-glucono-1,5-lactone + H2O = 6-phospho-D-gluconate + H(+) [RHEA:12556]
